MapMan bin: Coenzyme metabolism > tetrapyrrol biosynthesis > heme biosynthesis and modification > heme oxygenase
Species: Coffea canephora
Database: MapMan bin assignment (PLAZA 5.0)
Identifier: 7.12.5.2
Parent bin: Coenzyme metabolism > tetrapyrrol biosynthesis > heme biosynthesis and modification

Genes assigned to this bin (2):
- Cc06_g08470
- Cc10_g04470
